Phosphatidylethanolamine biosynthesis in Jannaschia faecimaris

Class: Phospholipid metabolism. Proteins placed by automatic annotation (unreviewed entries).

Sub-pathway: phosphatidylethanolamine from CDP-diacylglycerol
Step 2 of 2: phosphatidylserine decarboxylase (EC 4.1.1.65). Genes: psd (SAMN05444004_102139, A0A1H3LA64)
  a 1,2-diacyl-sn-glycero-3-phospho-L-serine + H(+) = a 1,2-diacyl-sn-glycero-3-phosphoethanolamine + CO2 [RHEA:20828]
